Cornified envelope formation - Flavisolibacter ginsenosidimutans
KEGG pathway fgg04382
Organism: Flavisolibacter ginsenosidimutans (Prokaryotes > Bacteria > Bacteroidota > Flavisolibacter)
Genes are placed on KEGG's reference pathway by orthology. The organism may not use every step.
Class: Organismal Systems > Development and regeneration

[Genes]
- FSB75_09210: aminotransferase class I/II-fold pyridoxal phosphate-dependent enzyme [K00654; EC 2.3.1.50]
- FSB75_20210: glycosyl hydrolase [K01201; EC 3.2.1.45]
- FSB75_20215: glucosylceramidase [K01201; EC 3.2.1.45]
- hutH (FSB75_05735): histidine ammonia-lyase [K01745; EC 4.3.1.3]
